7,8-dihydroneopterin triphosphate biosynthesis in Aspergillus steynii IBT 23096

Class: Cofactor biosynthesis. Proteins placed by automatic annotation (unreviewed entries).

Other members. Genes: P170DRAFT_450536 (A0A2I2FUY9), P170DRAFT_457157 (A0A2I2G139), P170DRAFT_377291 (A0A2I2GGD2)
